Pathway: Mismatch repair - Pendulispora rubella
KEGG pathway prue03430
Organism: Pendulispora rubella (Prokaryotes > Bacteria > Myxococcota > Pendulispora)
Derived from the reference map by orthology, which does not show that the pathway is active here.
Class: Genetic Information Processing > Replication and repair

DNA mismatch repair (MMR) is a highly conserved biological pathway that plays a key role in maintaining genomic stability. MMR corrects DNA mismatches generated during DNA replication, thereby preventing mutations from becoming permanent in dividing cells. MMR also suppresses homologous recombination and was recently shown to play a role in DNA damage signaling. Defects in MMR are associated with genome-wide instability, predisposition to certain types of cancer including HNPCC, resistance to certain chemotherapeutic agents, and abnormalities in meiosis and sterility in mammalian systems. The Escherichia coli MMR pathway has been extensively studied and is well characterized. In E. coli, the mismatch-activated MutS-MutL-ATP complex licenses MutH to incise the nearest unmethylated GATC sequence. UvrD and an exonuclease generate a gap. This gap is filled by pol III and DNA ligase. The GATC sites are then methylated by Dam. Several human MMR proteins have been identified based on their homology to E. coli MMR proteins. These include human homologs of MutS and MutL. Although E. coli MutS and MutL proteins are homodimers, human MutS and MutL homologs are heterodimers. The role of hemimethylated dGATC sites as a signal for strand discrimination is not conserved from E. coli to human. Human MMR is presumed to be nick-directed in vivo, and is thought to discriminate daughter and template strands using a strand-specific nick.

## Genes
* mutS (LVJ94_08060): (GenBank) DNA mismatch repair protein MutS [K03555]
* LVJ94_36805: Smr/MutS family protein [K07456]
* mutL (LVJ94_42655): (GenBank) DNA mismatch repair endonuclease MutL [K03572]
* LVJ94_52245: DNA mismatch repair protein MutH [K03573]
* LVJ94_20245: ATP-binding domain-containing protein [K03657; EC 5.6.2.4]
* LVJ94_39860: ATP-binding domain-containing protein [K03657; EC 5.6.2.4]
* LVJ94_45865: DUF2067 family protein [K03657; EC 5.6.2.4]
* xseA (LVJ94_08320): (GenBank) exodeoxyribonuclease VII large subunit [K03601; EC 3.1.11.6]
* xseB (LVJ94_39015): (GenBank) exodeoxyribonuclease VII small subunit [K03602; EC 3.1.11.6]
* LVJ94_17170: single-stranded DNA-binding protein [K03111]
* ssb (LVJ94_24295): (GenBank) single-stranded DNA-binding protein [K03111]
* dnaE (LVJ94_22135): (GenBank) DNA polymerase III subunit alpha [K02337; EC 2.7.7.7]
* dnaN (LVJ94_47130): (GenBank) DNA polymerase III subunit beta [K02338; EC 2.7.7.7]
* dnaX (LVJ94_16505): (GenBank) DNA polymerase III subunit gamma/tau [K02343; EC 2.7.7.7]
* holA (LVJ94_38990): (GenBank) DNA polymerase III subunit delta [K02340; EC 2.7.7.7]
* LVJ94_14835: DNA polymerase III subunit delta' [K02341; EC 2.7.7.7]
* LVJ94_52585: 3'-5' exonuclease [K02342; EC 2.7.7.7]
* LVJ94_52660: 3'-5' exonuclease [K02342; EC 2.7.7.7]
* ligA (LVJ94_19545): (GenBank) NAD-dependent DNA ligase LigA [K01972; EC 6.5.1.2]
* ligA (LVJ94_46450): (GenBank) NAD-dependent DNA ligase LigA [K01972; EC 6.5.1.2]
* LVJ94_08370: Dam family site-specific DNA-(adenine-N6)-methyltransferase [K06223; EC 2.1.1.72]
* LVJ94_42205
